Organism: Polynucleobacter victoriensis. Proteins placed by automatic annotation (unreviewed entries).

Member: phosphatidylglycerol--prolipoprotein diacylglyceryl transferase (EC 2.5.1.145). Genes: lgt (SAMN06295916_0500, A0A212T6A5)
  L-cysteinyl-[prolipoprotein] + a 1,2-diacyl-sn-glycero-3-phospho-(1'-sn-glycerol) = an S-1,2-diacyl-sn-glyceryl-L-cysteinyl-[prolipoprotein] + sn-glycerol 1-phosphate + H(+) [RHEA:56712]

Pathway: lipoprotein biosynthesis (diacylglyceryl transfer) (protein modification) in Polynucleobacter victoriensis.
